Organism: Pararhizobium mangrovi. Proteins placed by automatic annotation (unreviewed entries).

Sub-pathway: UDP from UMP (UMPK route)
Step 1 of 1: UMP kinase (EC 2.7.4.22). Genes: pyrH (FJU11_03175, A0A506UEC5)
  UMP + ATP = UDP + ADP [RHEA:24400]

Sub-pathway: CTP from UDP
Step 2 of 2: CTP synthase (glutamine hydrolyzing) (EC 6.3.4.2). Genes: pyrG (FJU11_04000, A0A506UEP7)
  UTP + L-glutamine + ATP + H2O = CTP + L-glutamate + ADP + phosphate + 2 H(+) [RHEA:26426]
  L-glutamine + H2O = L-glutamate + NH4(+) [RHEA:15889]
  UTP + NH4(+) + ATP = CTP + ADP + phosphate + 2 H(+) [RHEA:16597]

Pathway: CTP biosynthesis via de novo pathway (pyrimidine metabolism) in Pararhizobium mangrovi.
